BMS1
Organism: Homo sapiens

Predicted complexes listed under this subunit:
- FARS2, BMS1 [hu.MAP]
- BMS1, RCL1 [hu.MAP3]
- SRP19, SRP54, BMS1, SRP68 [hu.MAP2]
- GRSF1, DDX10, BMS1, RBM19 [hu.MAP2]
- SRP72, BMS1, SRP68, HERC5 [hu.MAP2]
- DDX10, BMS1, ZKSCAN8, ZNF770, ZNF574, RPF1, IMP3 [hu.MAP]
- SRP72, SRP14, BMS1, DHX57, DNAJC9, UTP23, YTHDC2, SRP68, DIMT1 [hu.MAP2]